# RTN4R
Organism: Callithrix jacchus

Receptors in cell-cell communication lists:
- ADGRB1: listed by ConnectomeDB2025; inferred from the human pair; PMID 30477585, 34758294
- BAI3: listed by ConnectomeDB2025; inferred from the human pair; PMID 34758294